UDP-alpha-D-xylose biosynthesis in Microvirga tunisiensis

Class: Nucleotide-sugar biosynthesis. Proteins placed by automatic annotation (unreviewed entries).

Other members. Genes: FS320_06110 (A0A5N7MD83)
